Nucleotides in Coleofasciculus chthonoplastes PCC 7420
Subsystem of EMBL GEMs Coleofasciculus chthonoplastes PCC 7420, a genome-scale metabolic model of Coleofasciculus chthonoplastes PCC 7420. It holds 3 reactions and 2 genes.
The model file names no subsystems; reactions are grouped by the subsystem or pathway that their identifiers have in BiGG, VMH, KEGG or MetaCyc, so a group may be only a fragment of its pathway.

1. Adenylate kinase (d form)
   DAMP + DATP <=> 2 DADP  (cytosol)
   Genes: WP_044204676.1

2. Adenylate kinase
   CTP + DCMP <=> CDP + DCDP  (cytosol)

3. Sulfate adenylyltransferase, EC 2.7.7.4
   ATP + H+ + Sulfate => Adenosine 5'-phosphosulfate + Diphosphate  (cytosol)
   Genes: WP_006105726.1

Genes: WP_044204676.1, WP_006105726.1